One subsystem of AGORA2 Cellulosimicrobium cellulans J36, a genome-scale metabolic model of Cellulosimicrobium cellulans J36, version 2.01: 17 reactions and 12 genes.

1. Methyltransferase, EC 2.1.1.-
   5 Methyltetrahydropteroyltri L glutamate + S-Adenosyl-L-homocysteine + H+ <=> S-Adenosyl-L-methionine + Tetrahydropteroyltri L glutamate  (cytosol)
   Genes: g.216424.CDS.1646

2. homoserine O-trans-acetylase, EC 2.3.1.31
   Acetyl-CoA + L-homoserine <=> O-Acetyl-L-homoserine + CoA  (cytosol)
   Genes: g.216424.CDS.2084 or g.216424.CDS.1562

3. O-acetylhomoserine (thiol)-lyase, EC 2.5.1.49
   O-Acetyl-L-homoserine + Hydrogen sulfide => Acetate + H+ + L-homocysteine  (cytosol)
   Genes: g.216424.CDS.816 or g.216424.CDS.1996

4. O-Acetyl-L-homoserine acetate-lyase, EC 2.5.1.49
   O-Acetyl-L-homoserine + Reduced thioredoxin + thiosulfate(2-) <=> Acetate + H+ + L-homocysteine + Sulfite + Oxidized thioredoxin  (cytosol)
   Genes: g.216424.CDS.1996 or g.216424.CDS.816

5. cysteine synthase (Thiosulfate), EC 2.5.1.47
   O-Acetyl-L-serine + Reduced thioredoxin + thiosulfate(2-) <=> Acetate + L-cysteine + H+ + Sulfite + Oxidized thioredoxin  (cytosol)
   Genes: g.216424.CDS.3020

6. O-Acetyl-L-homoserine succinate-lyase (adding cysteine), EC 2.5.1.48
   O-Acetyl-L-homoserine + L-cysteine => Acetate + L-cystathionine + H+  (cytosol)
   Genes: g.216424.CDS.1586

7. O-succinylhomoserine lyase reversible, EC 4.2.99.9
   L-cysteine + O-Succinyl-L-homoserine <=> L-cystathionine + H+ + Succinate  (cytosol)
   Genes: g.216424.CDS.1586

8. L-methionine-S-oxide reductase, reversible, EC 1.8.4.13, 1.8.4.14
   L-Methionine Sulfoxide + Reduced thioredoxin <=> H2O + L-methionine + Oxidized thioredoxin  (cytosol)
   Genes: g.216424.CDS.414

9. Methionine Synthase, EC 2.1.1.13
   5-Methyltetrahydrofolate + L-homocysteine => H+ + L-methionine + 5,6,7,8-Tetrahydrofolate  (cytosol)
   Genes: g.216424.CDS.1153

10. 5 methyltetrahydropteroyltriglutamate homocysteine S methyltransferase, EC 2.1.1.14
   5 Methyltetrahydropteroyltri L glutamate + L-homocysteine => L-methionine + Tetrahydropteroyltri L glutamate  (cytosol)
   Genes: g.216424.CDS.1646

11. RE3009C
   Phosphoadenosine phosphosulfate + Reduced thioredoxin => 2 H+ + adenosine 3,5-bismonophosphate(4-) + Sulfite + Oxidized thioredoxin  (cytosol)
   Genes: g.216424.CDS.1188 and g.216424.CDS.1188

12. S-ribosylhomocysteine cleavage enzyme, EC 4.4.1.21
   S-Ribosyl-L-homocysteine => 4,5-dihydroxy-2,3-pentanedione + L-homocysteine  (cytosol)

13. Serine acetyltransferase (EC 2.3.1.30)
   Acetyl-CoA + L-serine => O-Acetyl-L-serine + CoA  (cytosol)
   Genes: g.216424.CDS.3067

14. cysteine synthase, EC 2.5.1.47
   O-Acetyl-L-serine + Hydrogen sulfide => Acetate + L-cysteine + H+  (cytosol)
   Genes: g.216424.CDS.3020

15. O-succinylhomoserine lyase (H2S), irreversible, EC 4.2.99.9
   Hydrogen sulfide + O-Succinyl-L-homoserine => H+ + L-homocysteine + Succinate  (cytosol)
   Genes: g.216424.CDS.1996 or g.216424.CDS.816

16. O-succinylhomoserine lyase (elimination)
   H2O + O-Succinyl-L-homoserine => 2-Oxobutanoate + H+ + Ammonium + Succinate  (cytosol)
   Genes: g.216424.CDS.1586

17. L-Serine Ammonia-Lyase Ec:4.3.1.17
   L-serine => Ammonium + Pyruvate  (cytosol)
   Genes: g.216424.CDS.2591

Subsystem: Methionine and cysteine metabolism